L-proline biosynthesis in Filimonas effusa

Class: Amino-acid biosynthesis. Proteins placed by automatic annotation (unreviewed entries).

Sub-pathway: L-glutamate 5-semialdehyde from L-glutamate
Step 2 of 2: glutamate-5-semialdehyde dehydrogenase (EC 1.2.1.41). Genes: proA (ESB13_07020, A0A4Q1DAV9)
  L-glutamate 5-semialdehyde + phosphate + NADP(+) = L-glutamyl 5-phosphate + NADPH + H(+) [RHEA:19541]

Sub-pathway: L-proline from L-glutamate 5-semialdehyde
Step 1 of 1: pyrroline-5-carboxylate reductase (EC 1.5.1.2). Genes: proC (ESB13_12030, A0A4Q1D5B1)
  L-proline + NADP(+) = (S)-1-pyrroline-5-carboxylate + NADPH + 2 H(+) [RHEA:14109]
  L-proline + NAD(+) = (S)-1-pyrroline-5-carboxylate + NADH + 2 H(+) [RHEA:14105]

Not placed at a step:
Other members. Genes: rocD (ESB13_00770, A0A4Q1D872)
